CTP biosynthesis via salvage pathway in Tenacibaculum piscium

Class: Pyrimidine metabolism. Proteins placed by automatic annotation (unreviewed entries).

Sub-pathway: CTP from cytidine
Step 1 of 3: uridine/cytidine kinase (EC 2.7.1.48). Genes: udk (TNO020_180310, A0A2H1YFK6)
  cytidine + ATP = CMP + ADP + H(+) [RHEA:24674]
  uridine + ATP = UMP + ADP + H(+) [RHEA:16825]
